EMBL GEMs Andreprevotia chitinilytica DSM 18519: Transport, Inner Membrane (part 1 of 2)
Organism: Andreprevotia chitinilytica DSM 18519
160 reactions and 109 genes.
The model file names no subsystems; reactions are grouped by the subsystem or pathway that their identifiers have in BiGG, VMH, KEGG or MetaCyc, so a group may be only a fragment of its pathway.

1. 1,2 diacylglycerol transport via flipping (periplasm to cytoplasm, n-C16:1) (12DGR161tipp)
   1,2-Diacyl-sn-glycerol (dihexadec-9-enoyl, n-C16:1) [periplasm] → 1,2-Diacyl-sn-glycerol (dihexadec-9-enoyl, n-C16:1) [cytosol]

2. 1,4-alpha-D-glucan transport via ABC system (periplasm) (14GLUCANabcpp)
   ATP [cytosol] + H2O [cytosol] + 1,4-alpha-D-glucan [periplasm] → 1,4-alpha-D-glucan [cytosol] + ADP [cytosol] + H+ [cytosol] + Phosphate [cytosol]
   Genes: (WP_035053152.1 and WP_035055382.1 and WP_051710067.1 and WP_051710535.1) or (WP_035055382.1 and WP_035055385.1 and WP_035055388.1 and WP_051710535.1)

3. 2-Acyl-sn-glycero-3-phosphoethanolamine (n-C12:0) transporter via facilitated diffusion (periplasm) (2AGPE120tipp)
   2-Acyl-sn-glycero-3-phosphoethanolamine (n-C12:0) [periplasm] → 2-Acyl-sn-glycero-3-phosphoethanolamine (n-C12:0) [cytosol]
   Genes: WP_035055079.1

4. 2-Acyl-sn-glycero-3-phosphoethanolamine (n-C14:0) transporter via facilitated diffusion (periplasm) (2AGPE140tipp)
   2-Acyl-sn-glycero-3-phosphoethanolamine (n-C14:0) [periplasm] → 2-Acyl-sn-glycero-3-phosphoethanolamine (n-C14:0) [cytosol]
   Genes: WP_035055079.1

5. 2-Acyl-sn-glycero-3-phosphoethanolamine (n-C14:1) transporter via facilitated diffusion (periplasm) (2AGPE141tipp)
   2-Acyl-sn-glycero-3-phosphoethanolamine (n-C14:1) [periplasm] → 2-Acyl-sn-glycero-3-phosphoethanolamine (n-C14:1) [cytosol]
   Genes: WP_035055079.1

6. 2-Acyl-sn-glycero-3-phosphoethanolamine (n-C16:0) transporter via facilitated diffusion (periplasm) (2AGPE160tipp)
   2-Acyl-sn-glycero-3-phosphoethanolamine (n-C16:0) [periplasm] → 2-Acyl-sn-glycero-3-phosphoethanolamine (n-C16:0) [cytosol]
   Genes: WP_035055079.1

7. 2-Acyl-sn-glycero-3-phosphoethanolamine (n-C16:1) transporter via facilitated diffusion (periplasm) (2AGPE161tipp)
   2-Acyl-sn-glycero-3-phosphoethanolamine (n-C16:1) [periplasm] → 2-Acyl-sn-glycero-3-phosphoethanolamine (n-C16:1) [cytosol]
   Genes: WP_035055079.1

8. 2-Acyl-sn-glycero-3-phosphoethanolamine (n-C18:0) transporter via facilitated diffusion (periplasm) (2AGPE180tipp)
   2-Acyl-sn-glycero-3-phosphoethanolamine (n-C18:0) [periplasm] → 2-Acyl-sn-glycero-3-phosphoethanolamine (n-C18:0) [cytosol]
   Genes: WP_035055079.1

9. 2-Acyl-sn-glycero-3-phosphoethanolamine (n-C18:1) transporter via facilitated diffusion (periplasm) (2AGPE181tipp)
   2-Acyl-sn-glycero-3-phosphoethanolamine (n-C18:1) [periplasm] → 2-Acyl-sn-glycero-3-phosphoethanolamine (n-C18:1) [cytosol]
   Genes: WP_035055079.1

10. 2-Acyl-sn-glycero-3-phosphoglycerol (n-C12:0) transporter via facilitated diffusion (periplasm) (2AGPG120tipp)
   2-Acyl-sn-glycero-3-phosphoglycerol (n-C12:0) [periplasm] → 2-Acyl-sn-glycero-3-phosphoglycerol (n-C12:0) [cytosol]
   Genes: WP_035055079.1

11. 2-Acyl-sn-glycero-3-phosphoglycerol (n-C14:0) transporter via facilitated diffusion (periplasm) (2AGPG140tipp)
   2-Acyl-sn-glycero-3-phosphoglycerol (n-C14:0) [periplasm] → 2-Acyl-sn-glycero-3-phosphoglycerol (n-C14:0) [cytosol]
   Genes: WP_035055079.1

12. 2-Acyl-sn-glycero-3-phosphoglycerol (n-C14:1) transporter via facilitated diffusion (periplasm) (2AGPG141tipp)
   2-Acyl-sn-glycero-3-phosphoglycerol (n-C14:1) [periplasm] → 2-Acyl-sn-glycero-3-phosphoglycerol (n-C14:1) [cytosol]
   Genes: WP_035055079.1

13. 2-Acyl-sn-glycero-3-phosphoglycerol (n-C16:0) transporter via facilitated diffusion (periplasm) (2AGPG160tipp)
   2-Acyl-sn-glycero-3-phosphoglycerol (n-C16:0) [periplasm] → 2-Acyl-sn-glycero-3-phosphoglycerol (n-C16:0) [cytosol]
   Genes: WP_035055079.1

14. 2-Acyl-sn-glycero-3-phosphoglycerol (n-C16:1) transporter via facilitated diffusion (periplasm) (2AGPG161tipp)
   2-Acyl-sn-glycero-3-phosphoglycerol (n-C16:1) [periplasm] → 2-Acyl-sn-glycero-3-phosphoglycerol (n-C16:1) [cytosol]
   Genes: WP_035055079.1

15. 2-Acyl-sn-glycero-3-phosphoglycerol (n-C18:0) transporter via facilitated diffusion (periplasm) (2AGPG180tipp)
   2-Acyl-sn-glycero-3-phosphoglycerol (n-C18:0) [periplasm] → 2-Acyl-sn-glycero-3-phosphoglycerol (n-C18:0) [cytosol]
   Genes: WP_035055079.1

16. 2-Acyl-sn-glycero-3-phosphoglycerol (n-C18:1) transporter via facilitated diffusion (periplasm) (2AGPG181tipp)
   2-Acyl-sn-glycero-3-phosphoglycerol (n-C18:1) [periplasm] → 2-Acyl-sn-glycero-3-phosphoglycerol (n-C18:1) [cytosol]
   Genes: WP_035055079.1

17. 2DHGLCNkt tpp (2DHGLCNkt_tpp)
   H+ [periplasm] + 2-Dehydro-D-gluconate [periplasm] → H+ [cytosol] + 2-Dehydro-D-gluconate [cytosol]

18. 3,4DHBZ1t LPAREN pp RPAREN (3_4DHBZ1t_pp)
   H+ [periplasm] + 3,4-Dihydroxybenzoate [periplasm] ⇌ H+ [cytosol] + 3,4-Dihydroxybenzoate [cytosol]
   Genes: WP_035053990.1

19. 4 hydroxyphenylacetate transport in via proton symport periplasm (4HOXPACt2pp)
   H+ [periplasm] + 4-Hydroxyphenylacetate [periplasm] → H+ [cytosol] + 4-Hydroxyphenylacetate [cytosol]
   Genes: WP_035057355.1 or WP_084186798.1

20. Acetate reversible transport via proton symport (periplasm) (ACt2rpp)
   Acetate [periplasm] + H+ [periplasm] ⇌ Acetate [cytosol] + H+ [cytosol]
   Genes: WP_035060414.1

21. Na+/Acetate symport (periplasm) (ACt4pp)
   Acetate [periplasm] + Sodium [periplasm] ⇌ Acetate [cytosol] + Sodium [cytosol]
   Genes: WP_035060193.1

22. Adenine transport via proton symport (reversible) (periplasm) (ADEt2rpp)
   Adenine [periplasm] + H+ [periplasm] ⇌ Adenine [cytosol] + H+ [cytosol]
   Genes: WP_035051526.1

23. D-alanyl-D-alanine (DalaDala) transport via ABC system (periplasm) (ALAALAabcpp)
   ATP [cytosol] + H2O [cytosol] + D-Alanyl-D-alanine [periplasm] → ADP [cytosol] + D-Alanyl-D-alanine [cytosol] + H+ [cytosol] + Phosphate [cytosol]
   Genes: (WP_035051798.1 and WP_035055654.1 and WP_035055657.1 and WP_035055661.1 and WP_084186973.1) or (WP_035055654.1 and WP_035055657.1 and WP_035055659.1 and WP_035055661.1 and WP_084186973.1)

24. L-aspartate transport via ABC system (periplasm) (ASPabcpp), EC 3.6.3.21
   ATP [cytosol] + H2O [cytosol] + L-Aspartate [periplasm] → ADP [cytosol] + L-Aspartate [cytosol] + H+ [cytosol] + Phosphate [cytosol]
   Genes: WP_035058844.1 and WP_035058846.1 and WP_035058849.1 and WP_051711145.1

25. Aspartate transport via proton symport (2 H) (periplasm) (ASPt2_2pp)
   L-Aspartate [periplasm] + 2 H+ [periplasm] → L-Aspartate [cytosol] + 2 H+ [cytosol]
   Genes: WP_035060414.1

26. L-asparate transport via proton symport (3 H) (periplasm) (ASPt2_3pp)
   L-Aspartate [periplasm] + 3 H+ [periplasm] → L-Aspartate [cytosol] + 3 H+ [cytosol]
   Genes: WP_035051697.1

27. L-aspartate transport in via proton symport (periplasm) (ASPt2pp)
   L-Aspartate [periplasm] + H+ [periplasm] → L-Aspartate [cytosol] + H+ [cytosol]
   Genes: WP_035055414.1

28. Butanesulfonate transport via ABC system (periplasm) (BUTSO3abcpp)
   ATP [cytosol] + H2O [cytosol] + Butanesulfonate [periplasm] → ADP [cytosol] + Butanesulfonate [cytosol] + H+ [cytosol] + Phosphate [cytosol]

29. Benzoate transport in via proton symport (periplasm) (BZt1pp)
   H+ [periplasm] + Benzoate [periplasm] → H+ [cytosol] + Benzoate [cytosol]
   Genes: WP_035060414.1

30. Calcium transport via ABC system (periplasm) (CA2abcpp), EC 3.6.3.8
   ATP [cytosol] + H2O [cytosol] + Calcium [periplasm] → ADP [cytosol] + Calcium [cytosol] + H+ [cytosol] + Phosphate [cytosol]

31. L-Cysteinylglycine (Cys-Gly) transport via ABC system (periplasm) (CGLYabcpp)
   ATP [cytosol] + H2O [cytosol] + Cys-Gly [periplasm] → ADP [cytosol] + Cys-Gly [cytosol] + H+ [cytosol] + Phosphate [cytosol]
   Genes: (WP_035051798.1 and WP_035055654.1 and WP_035055657.1 and WP_035055661.1 and WP_084186973.1) or (WP_035055654.1 and WP_035055657.1 and WP_035055659.1 and WP_035055661.1 and WP_084186973.1)

32. CO2 transporter via diffusion (periplasm) (CO2tpp)
   CO2 [periplasm] ⇌ CO2 [cytosol]
   Genes: none (spontaneous)

33. L-carnitine transport via ABC system (periplasm) (CRNabcpp)
   ATP [cytosol] + H2O [cytosol] + L-Carnitine [periplasm] → ADP [cytosol] + L-Carnitine [cytosol] + H+ [cytosol] + Phosphate [cytosol]
   Genes: WP_035055190.1 and WP_051710507.1 and WP_051710509.1

34. L-carnitine outward transport (H+ antiport) (CRNt2rpp)
   L-Carnitine [periplasm] + H+ [periplasm] ⇌ L-Carnitine [cytosol] + H+ [cytosol]
   Genes: WP_035055437.1

35. D-carnitine transport via ABC system (periplasm) (CRNDabcpp)
   ATP [cytosol] + H2O [cytosol] + D-Carnitine [periplasm] → ADP [cytosol] + D-Carnitine [cytosol] + H+ [cytosol] + Phosphate [cytosol]
   Genes: WP_035055190.1 and WP_051710507.1 and WP_051710509.1

36. D-carnitine outward transport (H+ antiport) (CRNDt2rpp)
   D-Carnitine [periplasm] + H+ [periplasm] ⇌ D-Carnitine [cytosol] + H+ [cytosol]
   Genes: WP_035055437.1

37. Crotonobetaine transport via ABC system (periplasm) (CTBTabcpp)
   ATP [cytosol] + H2O [cytosol] + Crotonobetaine [periplasm] → ADP [cytosol] + Crotonobetaine [cytosol] + H+ [cytosol] + Phosphate [cytosol]
   Genes: WP_035055190.1 and WP_051710507.1 and WP_051710509.1

38. Cronobetaine outward transport (H+ antiport) (CTBTt2rpp)
   Crotonobetaine [periplasm] + H+ [periplasm] ⇌ Crotonobetaine [cytosol] + H+ [cytosol]
   Genes: WP_035055437.1

39. Cytidine transport in via proton symport (periplasm) (CYTDt2pp)
   Cytidine [periplasm] + H+ [periplasm] ⇌ Cytidine [cytosol] + H+ [cytosol]

40. D-alanine transport in via proton symport (periplasm) (DALAt2pp)
   D-Alanine [periplasm] + H+ [periplasm] → D-Alanine [cytosol] + H+ [cytosol]

41. 2-dehydro-3-deoxy-D-gluconate transport via proton symport, reversible (periplasm) (DDGLCNt2rpp)
   2-Dehydro-3-deoxy-D-gluconate [periplasm] + H+ [periplasm] ⇌ 2-Dehydro-3-deoxy-D-gluconate [cytosol] + H+ [cytosol]
   Genes: WP_084186759.1

42. 1-deoxy-d-xyluose transport (DXYLUDtpp)
   H+ [periplasm] + 1-deoxy-D-xylulose [periplasm] → 1-deoxy-D-xylulose [cytosol] + H+ [cytosol]

43. Ethanesulfonate transport via ABC system (periplasm) (ETHSO3abcpp)
   ATP [cytosol] + H2O [cytosol] + Ethanesulfonate [periplasm] → ADP [cytosol] + Ethanesulfonate [cytosol] + H+ [cytosol] + Phosphate [cytosol]
   Genes: (WP_035057538.1 and WP_035057541.1 and WP_035057543.1) or (WP_035060535.1 and WP_035061375.1 and WP_035061379.1)

44. Ethanol reversible transport via diffusion (periplasm) (ETOHtrpp)
   Ethanol [periplasm] ⇌ Ethanol [cytosol]
   Genes: none (spontaneous)

45. Iron (II) transport via ABC system (GTP) (periplasm) (FE2Gabcpp)
   GTP [cytosol] + H2O [cytosol] + Fe2+ [periplasm] → Fe2+ [cytosol] + GDP [cytosol] + H+ [cytosol] + Phosphate [cytosol]
   Genes: WP_035054909.1

46. Iron (III) transport via ABC system (GTP) (periplasm) (FE3Gabcpp)
   GTP [cytosol] + H2O [cytosol] + Fe3+ [periplasm] → Fe3+ [cytosol] + GDP [cytosol] + H+ [cytosol] + Phosphate [cytosol]
   Genes: WP_035054909.1

47. Enterochelin transport2 via ABC system periplasm (FEENTER2tpp)
   ATP [cytosol] + Enterochelin [cytosol] + H2O [cytosol] → ADP [cytosol] + H+ [cytosol] + Phosphate [cytosol] + Enterochelin [periplasm]
   Genes: WP_051710145.1

48. Enterochelin transport (secretion) (FEENTERtpp)
   Enterochelin [cytosol] + H+ [periplasm] → H+ [cytosol] + Enterochelin [periplasm]
   Genes: WP_035060182.1

49. D-fructose transport via PEP:Pyr PTS (periplasm) (FRUptspp)
   Phosphoenolpyruvate [cytosol] + D-Fructose [periplasm] → D-Fructose 1-phosphate [cytosol] + Pyruvate [cytosol]

50. Fumarate transport via proton symport (2 H) (periplasm) (FUMt2_2pp)
   Fumarate [periplasm] + 2 H+ [periplasm] → Fumarate [cytosol] + 2 H+ [cytosol]
   Genes: WP_035060414.1

51. Succinate:fumarate antiporter (periplasm) (SUCFUMtpp)
   Succinate [cytosol] + Fumarate [periplasm] ⇌ Fumarate [cytosol] + Succinate [periplasm]
   Genes: WP_035051697.1

52. Succinate transport via proton symport (2 H) (periplasm) (SUCCt2_2pp)
   2 H+ [periplasm] + Succinate [periplasm] → 2 H+ [cytosol] + Succinate [cytosol]
   Genes: WP_035060414.1

53. Tartrate/succinate antiporter (periplasm) (TARTRt7pp)
   Succinate [cytosol] + L-tartrate [periplasm] ⇌ L-tartrate [cytosol] + Succinate [periplasm]
   Genes: WP_035051993.1

54. Succintate transport via proton symport (3 H) (periplasm) (SUCCt2_3pp)
   3 H+ [periplasm] + Succinate [periplasm] → 3 H+ [cytosol] + Succinate [cytosol]
   Genes: WP_035051697.1

55. Fumarate transport via proton symport (3 H) (periplasm) (FUMt2_3pp)
   Fumarate [periplasm] + 3 H+ [periplasm] → Fumarate [cytosol] + 3 H+ [cytosol]
   Genes: WP_035051697.1

56. D-galactose transport via ABC system (periplasm) (GALabcpp), EC 3.6.3.17
   ATP [cytosol] + H2O [cytosol] + D-Galactose [periplasm] → ADP [cytosol] + D-Galactose [cytosol] + H+ [cytosol] + Phosphate [cytosol]
   Genes: WP_035059418.1 and WP_035059468.1 and WP_035059470.1 and WP_051711238.1

57. D-galactose transport in via proton symport (periplasm) (GALt2pp)
   D-Galactose [periplasm] + H+ [periplasm] → D-Galactose [cytosol] + H+ [cytosol]
   Genes: WP_035056086.1

58. D-glucose transport via ABC system (periplasm) (GLCabcpp), EC 3.6.3.17
   ATP [cytosol] + H2O [cytosol] + D-Glucose [periplasm] → ADP [cytosol] + D-Glucose [cytosol] + H+ [cytosol] + Phosphate [cytosol]
   Genes: WP_035059261.1 and WP_035059262.1 and WP_035059264.1 and WP_084187314.1

59. D-glucose transport in via proton symport (periplasm) (GLCt2pp)
   D-Glucose [periplasm] + H+ [periplasm] → D-Glucose [cytosol] + H+ [cytosol]
   Genes: WP_035056086.1

60. L-glutamine transport via ABC system (periplasm) (GLNabcpp), EC 3.6.3.21
   ATP [cytosol] + H2O [cytosol] + L-Glutamine [periplasm] → ADP [cytosol] + L-Glutamine [cytosol] + H+ [cytosol] + Phosphate [cytosol]
   Genes: (WP_035052019.1 and WP_051710907.1) or (WP_035052014.1 and WP_035052019.1 and WP_035054271.1) or (WP_035052014.1 and WP_035052019.1 and WP_051710942.1) or (WP_035052014.1 and WP_035052019.1 and WP_084186749.1)

61. L-glutamate transport via ABC system (periplasm) (GLUabcpp), EC 3.6.3.21
   ATP [cytosol] + H2O [cytosol] + L-Glutamate [periplasm] → ADP [cytosol] + L-Glutamate [cytosol] + H+ [cytosol] + Phosphate [cytosol]
   Genes: WP_035058844.1 and WP_035058846.1 and WP_035058849.1 and WP_051711145.1

62. L-glutamate transport via proton symport, reversible (periplasm) (GLUt2rpp)
   L-Glutamate [periplasm] + H+ [periplasm] ⇌ L-Glutamate [cytosol] + H+ [cytosol]
   Genes: WP_035055414.1

63. Glycolate transport via proton symport, reversible (periplasm) (GLYCLTt2rpp)
   Glycolate [periplasm] + H+ [periplasm] ⇌ Glycolate [cytosol] + H+ [cytosol]

64. Glycolate transport via sodium symport (periplasm) (GLYCLTt4pp)
   Glycolate [periplasm] + Sodium [periplasm] → Glycolate [cytosol] + Sodium [cytosol]
   Genes: WP_035060193.1

65. Glycerol transport via channel (periplasm) (GLYCtpp)
   Glycerol [cytosol] ⇌ Glycerol [periplasm]
   Genes: none (spontaneous)

66. Glutathione export via ABC system (cytoplasm to periplasm) (GTHRDabc2pp)
   ATP [cytosol] + Reduced glutathione [cytosol] + H2O [cytosol] → ADP [cytosol] + H+ [cytosol] + Phosphate [cytosol] + Reduced glutathione [periplasm]

67. H2O transport via diffusion (periplasm) (H2Otpp)
   H2O [periplasm] ⇌ H2O [cytosol]
   Genes: none (spontaneous)

68. Hexanoate transport via proton symport, reversible (periplasm) (HEXt2rpp)
   H+ [periplasm] + Hexanoate (n-C6:0) [periplasm] ⇌ H+ [cytosol] + Hexanoate (n-C6:0) [cytosol]

69. L-histidine transport via ABC system (periplasm) (HISabcpp), EC 3.6.3.21
   ATP [cytosol] + H2O [cytosol] + L-Histidine [periplasm] → ADP [cytosol] + H+ [cytosol] + L-Histidine [cytosol] + Phosphate [cytosol]
   Genes: (WP_035052019.1 and WP_051710907.1) or (WP_035053506.1 and WP_035053509.1 and WP_035053511.1 and WP_035053513.1)

70. L-histidine reversible transport via proton symport (periplasm) (HISt2rpp)
   H+ [periplasm] + L-Histidine [periplasm] ⇌ H+ [cytosol] + L-Histidine [cytosol]
   Genes: WP_035054645.1

71. L-isoleucine transport via ABC system (periplasm) (ILEabcpp)
   ATP [cytosol] + H2O [cytosol] + L-Isoleucine [periplasm] → ADP [cytosol] + H+ [cytosol] + L-Isoleucine [cytosol] + Phosphate [cytosol]
   Genes: WP_035051881.1 and WP_035052121.1 and WP_035052123.1 and WP_035052549.1 and WP_084186775.1

72. Isethionate transport via ABC system (periplasm) (ISETACabcpp)
   ATP [cytosol] + H2O [cytosol] + Isethionic acid [periplasm] → ADP [cytosol] + H+ [cytosol] + Isethionic acid [cytosol] + Phosphate [cytosol]
   Genes: (WP_035057538.1 and WP_035057541.1 and WP_035057543.1) or (WP_035060535.1 and WP_035061375.1 and WP_035061379.1)

73. KDO(2)-lipid IV A transport via ABC system (periplasm) (K2L4Aabcpp)
   ATP [cytosol] + H2O [cytosol] + KDO(2)-lipid IV(A) [cytosol] → ADP [cytosol] + H+ [cytosol] + Phosphate [cytosol] + KDO(2)-lipid IV(A) [periplasm]
   Genes: WP_035055728.1 or WP_035061295.1

74. Lactose transport via proton aniport (periplasm) (LCTSt3ipp)
   Lactose [cytosol] + H+ [periplasm] → H+ [cytosol] + Lactose [periplasm]
   Genes: WP_035051695.1 or WP_035059805.1

75. L-leucine transport via ABC system (periplasm) (LEUabcpp)
   ATP [cytosol] + H2O [cytosol] + L-Leucine [periplasm] → ADP [cytosol] + H+ [cytosol] + L-Leucine [cytosol] + Phosphate [cytosol]
   Genes: (WP_035052121.1 and WP_035052123.1 and WP_035052549.1 and WP_084186775.1) or (WP_035051881.1 and WP_035052121.1 and WP_035052123.1 and WP_035052549.1 and WP_084186775.1)

76. Maltose transport via ABC system (periplasm) (MALTabcpp), EC 3.6.3.19
   ATP [cytosol] + H2O [cytosol] + Maltose [periplasm] → ADP [cytosol] + H+ [cytosol] + Maltose [cytosol] + Phosphate [cytosol]
   Genes: (WP_035053152.1 and WP_035055382.1 and WP_051710067.1 and WP_051710535.1) or (WP_035055382.1 and WP_035055385.1 and WP_035055388.1 and WP_051710535.1)

77. Maltohexaose transport via ABC system (periplasm) (MALTHXabcpp)
   ATP [cytosol] + H2O [cytosol] + Maltohexaose [periplasm] → ADP [cytosol] + H+ [cytosol] + Maltohexaose [cytosol] + Phosphate [cytosol]
   Genes: (WP_035053152.1 and WP_035055382.1 and WP_051710067.1 and WP_051710535.1) or (WP_035055382.1 and WP_035055385.1 and WP_035055388.1 and WP_051710535.1)

78. Maltopentaose transport via ABC system (periplasm) (MALTPTabcpp)
   ATP [cytosol] + H2O [cytosol] + Maltopentaose [periplasm] → ADP [cytosol] + H+ [cytosol] + Maltopentaose [cytosol] + Phosphate [cytosol]
   Genes: (WP_035053152.1 and WP_035055382.1 and WP_051710067.1 and WP_051710535.1) or (WP_035055382.1 and WP_035055385.1 and WP_035055388.1 and WP_051710535.1)

79. Maltotriose transport via ABC system (periplasm) (MALTTRabcpp), EC 3.6.3
   ATP [cytosol] + H2O [cytosol] + Maltotriose [periplasm] → ADP [cytosol] + H+ [cytosol] + Maltotriose [cytosol] + Phosphate [cytosol]
   Genes: (WP_035053152.1 and WP_035055382.1 and WP_051710067.1 and WP_051710535.1) or (WP_035055382.1 and WP_035055385.1 and WP_035055388.1 and WP_051710535.1)

80. Maltotetraose transport via ABC system (periplasm) (MALTTTRabcpp), EC 3.6.3
   ATP [cytosol] + H2O [cytosol] + Maltotetraose [periplasm] → ADP [cytosol] + H+ [cytosol] + Maltotetraose [cytosol] + Phosphate [cytosol]
   Genes: (WP_035053152.1 and WP_035055382.1 and WP_051710067.1 and WP_051710535.1) or (WP_035055382.1 and WP_035055385.1 and WP_035055388.1 and WP_051710535.1)

81. Methanol reversible transport via diffusion (periplasm) (MEOHtrpp)
   Methanol [periplasm] ⇌ Methanol [cytosol]
   Genes: none (spontaneous)

82. Methanesulfonate transport via ABC system (periplasm) (MSO3abcpp)
   ATP [cytosol] + H2O [cytosol] + Methanesulfonate [periplasm] → ADP [cytosol] + H+ [cytosol] + Methanesulfonate [cytosol] + Phosphate [cytosol]
   Genes: (WP_035057538.1 and WP_035057541.1 and WP_035057543.1) or (WP_035060535.1 and WP_035061375.1 and WP_035061379.1)

83. Nitrate transport via ABC system (periplasm) (NO3abcpp), EC 3.6.3.26
   ATP [cytosol] + H2O [cytosol] + Nitrate [periplasm] → ADP [cytosol] + H+ [cytosol] + Nitrate [cytosol] + Phosphate [cytosol]
   Genes: WP_035057772.1 and WP_051711316.1

84. Nitrate transport in via proton symport (periplasm) (NO3t2pp)
   H+ [periplasm] + Nitrate [periplasm] → H+ [cytosol] + Nitrate [cytosol]
   Genes: WP_035053046.1

85. Oxaloacetate transport via proton symport 2 H  periplasm (OAAt2_2pp)
   2 H+ [periplasm] + Oxaloacetate [periplasm] → 2 H+ [cytosol] + Oxaloacetate [cytosol]
   Genes: WP_035060414.1

86. Ornithine transport via ABC system (periplasm) (ORNabcpp), EC 3.6.3.21
   ATP [cytosol] + H2O [cytosol] + Ornithine [periplasm] → ADP [cytosol] + H+ [cytosol] + Ornithine [cytosol] + Phosphate [cytosol]
   Genes: (WP_035053509.1 and WP_035053511.1 and WP_035053513.1) or (WP_035053506.1 and WP_035053509.1 and WP_035053511.1 and WP_035053513.1)